Isoquinoline alkaloid biosynthesis in Coccidioides posadasii (strain C735)
Subsystem of Path2Models BMID000000140573, a genome-scale metabolic model of Coccidioides posadasii (strain C735). It holds 7 reactions and 13 genes.
The model assigns no subsystems; reactions are grouped by the KEGG pathway of their KEGG reaction, so a group may be only a fragment of its pathway. Arrows are two-way because the pipeline did not curate directions.

- 2-oxoglutarate + L-tyrosine zwitterion <=> 3-(4-hydroxyphenyl)pyruvate + L-glutamate in the intracellular. L-tyrosine:2-oxoglutarate aminotransferase (EC 2.6.1.1, 2.6.1.5, 2.6.1.57, 2.6.1.9), encoded by CPC735_071790 or CPC735_041480 or CPC735_049890 or CPC735_008470. KEGG R00734.
- H(+) + H2O + dioxygen + L-tyrosine zwitterion <=> H(+) + NH4(+) + 3-(4-hydroxyphenyl)pyruvate + hydrogen peroxide in the intracellular. L-Tyrosine:oxygen oxidoreductase (deaminating) (EC 1.4.3.2), encoded by CPC735_008470 or CPC735_041480 or CPC735_049890 or CPC735_071790. KEGG R00729.
- H2O + dopamine + dioxygen <=> 3,4-dihydroxyphenylacetaldehyde + NH4(+) + hydrogen peroxide in the intracellular. 4-(2-Aminoethyl)-1,2-benzenediol:oxygen oxidoreductase(deaminating)(flavin-containing) (EC 1.4.3.21, 1.4.3.4, 1.4.3.6, 1.4.9.2), encoded by CPC735_005320 or CPC735_026690 or CPC735_032690 or CPC735_048000 or CPC735_059480. KEGG R04300.
- H(+) + L-tyrosine zwitterion <=> CO(2) + tyramine in the intracellular. L-tyrosine carboxy-lyase (tyramine-forming) (EC 4.1.1.25, 4.1.1.28), encoded by CPC735_061220. KEGG R00736.
- H(+) + L-dopa zwitterion <=> CO(2) + dopamine in the intracellular. 3,4-Dihydroxy-L-phenylalanine carboxy-lyase (EC 4.1.1.25, 4.1.1.28), encoded by CPC735_061220. KEGG R02080.
- H2O + dopamine + NAD(+) <=> H(+) + NADH(2-) + dioxygen + tyramine in the intracellular. Monophenol,L-dopa:oxygen oxidoreductase (EC 1.14.13.-, 1.14.18.1), encoded by CPC735_001120 or CPC735_018390 or CPC735_043510. KEGG R02383.
- dioxygen + 2 L-tyrosine zwitterion <=> 2 L-dopa zwitterion in the intracellular. 1,2-Benzenediol:oxygen oxidoreductase (EC 1.10.3.1, 1.14.18.1), encoded by CPC735_001120 or CPC735_018390 or CPC735_043510. KEGG R00031, R00731.

Genes: CPC735_071790, CPC735_041480, CPC735_049890, CPC735_008470, CPC735_061220, CPC735_001120, CPC735_018390, CPC735_043510, CPC735_005320, CPC735_026690, CPC735_032690, CPC735_048000, CPC735_059480